A KEGG organism pathway
Organism: Bombus vancouverensis nearcticus (Eukaryotes > Animals > Insects > Hymenoptera)
Genes are placed on KEGG's reference pathway by orthology. The organism may not use every step.

## Interactions and regulation (reference wiring, genes placed by orthology)
  Galphaq/Gbeta76C/Ggamma30A activates Plc21C/117157952 [PLCB]/117163764 [PLCB].
  Plc21C/117157952 [PLCB]/117163764 [PLCB] activates Diacylglycerol and D-myo-Inositol 1,4,5-trisphosphate.
  Arachidonate activates Trpgamma.
  Calcium cation acts indirectly on Trpgamma.

## Genes
  Galphaq (117159894): guanine nucleotide-binding protein G(q) subunit alpha isoform X1 [K04634]
  Gbeta76C (117154470): guanine nucleotide-binding protein subunit beta-2 [K07972]
  Ggamma30A (117155098): guanine nucleotide-binding protein subunit gamma-e [K04547]
  117157952: LOW QUALITY PROTEIN: 1-phosphatidylinositol 4,5-bisphosphate phosphodiesterase-like [K05858; EC 3.1.4.11]
  117163764: 1-phosphatidylinositol 4,5-bisphosphate phosphodiesterase-like isoform X1 [K05858; EC 3.1.4.11]
  Plc21C (117164826): 1-phosphatidylinositol 4,5-bisphosphate phosphodiesterase classes I and II isoform X1 [K05858; EC 3.1.4.11]
  Trpgamma (117155667): transient receptor potential-gamma protein isoform X1 [K04967]

This pathway is Phototransduction - fly - Bombus vancouverensis nearcticus.
KEGG pathway bvan04745
Class: Organismal Systems > Sensory system

Phototransduction is the process that converts the signal of light (photons) into a change of membrane potential in photoreceptor cells. Drosophila visual signaling is initiated with the activation of rhodopsin by light. Rhodopsin is composed of a protein, opsin, covalently linked to a chromophore, 3-hydroxy-11-cis-retinal. Upon absorption of a light photon the chromophore is isomerized from the 11-cis to the all-trans configuration which induces a structural change that activates the opsin. This photoconversion activates heterotrimeric Gq protein via GTP-GDP exchange, releasing the G(alpha)q subunit. G(alpha)q activates PLC, generating InsP3 and DAG from PIP2. DAG may further release polyunsaturated fatty acids (PUFAs) via action of DAG lipase. This reaction leads to the opening of cation-selective channels (trp and trpl genes) and causes the depolarization of the photoreceptor cells. The transduction proteins rhodopsin, G(alpha)q, PLC, PKC, TRP, and TRPL are coordinated by a polymer of INAD scaffold proteins.
